1-deoxy-D-xylulose 5-phosphate biosynthesis in Desulfovibrio porci

Class: Metabolic intermediate biosynthesis. Proteins placed by automatic annotation (unreviewed entries).

Sub-pathway: 1-deoxy-D-xylulose 5-phosphate from D-glyceraldehyde 3-phosphate and pyruvate
Step 1 of 1: 1-deoxy-D-xylulose-5-phosphate synthase (EC 2.2.1.7). Genes: dxs (FYJ44_13060, A0A6L5XNV4)
  D-glyceraldehyde 3-phosphate + pyruvate + H(+) = 1-deoxy-D-xylulose 5-phosphate + CO2 [RHEA:12605]
